AGORA2 Cutibacterium acnes ERR2221336: Purine synthesis
Organism: Cutibacterium acnes ERR2221336
11 reactions and 11 genes.

1. adenylsuccinate lyase, EC 4.3.2.2
   N6-(1,2-Dicarboxyethyl)-AMP <-> AMP + Fumarate  (cytosol)
   Genes: ERR2221336.contigs.RAST.CDS.140

2. adenylosuccinate lyase, EC 4.3.2.2
   (S)-2-[5-Amino-1-(5-phospho-D-ribosyl)imidazole-4-carboxamido]succinate <-> 5-Amino-1-(5-Phospho-D-ribosyl)imidazole-4-carboxamide + Fumarate  (cytosol)
   Genes: ERR2221336.contigs.RAST.CDS.140

3. Phosphoribosylaminoimidazolecarboxamide Formyltransferase, EC 2.1.2.3
   10-Formyltetrahydrofolate + 5-Amino-1-(5-Phospho-D-ribosyl)imidazole-4-carboxamide <-> 5-Formamido-1-(5-phospho-D-ribosyl)imidazole-4-carboxamide + 5,6,7,8-Tetrahydrofolate  (cytosol)
   Genes: ERR2221336.contigs.RAST.CDS.777 and ERR2221336.contigs.RAST.CDS.777

4. IMP Cyclohydrolase, EC 2.1.2.3, 3.5.4.10
   H2O + IMP <-> 5-Formamido-1-(5-phospho-D-ribosyl)imidazole-4-carboxamide  (cytosol)
   Genes: ERR2221336.contigs.RAST.CDS.777 and ERR2221336.contigs.RAST.CDS.777

5. Glutamine Phosphoribosyldiphosphate Amidotransferase, EC 2.4.2.14
   L-glutamine + H2O + 5-Phospho-alpha-D-ribose 1-diphosphate -> L-glutamate + Diphosphate + 5-Phospho-beta-D-ribosylamine  (cytosol)
   Genes: ERR2221336.contigs.RAST.CDS.556

6. phosphoribosylglycinamide synthetase, EC 6.3.4.13
   ATP + Glycine + 5-Phospho-beta-D-ribosylamine -> ADP + N1-(5-Phospho-D-ribosyl)glycinamide + H+ + phosphate  (cytosol)
   Genes: ERR2221336.contigs.RAST.CDS.141

7. phosphoribosylglycinamide formyltransferase, irreversible, EC 2.1.2.2
   10-Formyltetrahydrofolate + N1-(5-Phospho-D-ribosyl)glycinamide -> N2-Formyl-N1-(5-phospho-D-ribosyl)glycinamide + H+ + 5,6,7,8-Tetrahydrofolate  (cytosol)
   Genes: ERR2221336.contigs.RAST.CDS.776

8. Phosphoribosylformylglycinamidine Synthase, EC 6.3.5.3
   ATP + N2-Formyl-N1-(5-phospho-D-ribosyl)glycinamide + L-glutamine + H2O -> ADP + 2-(Formamido)-N1-(5-phospho-D-ribosyl)acetamidine + L-glutamate + H+ + phosphate  (cytosol)
   Genes: unknown gene and ERR2221336.contigs.RAST.CDS.135 and ERR2221336.contigs.RAST.CDS.549

9. phosphoribosylaminoimidazole synthase, EC 6.3.3.1
   ATP + 2-(Formamido)-N1-(5-phospho-D-ribosyl)acetamidine -> ADP + 5-amino-1-(5-phospho-D-ribosyl)imidazole + 2 H+ + phosphate  (cytosol)
   Genes: ERR2221336.contigs.RAST.CDS.557

10. Phosphoribosylaminoimidazole carboxylase, EC 4.1.1.21
   5-amino-1-(5-phospho-D-ribosyl)imidazole + ATP + Bicarbonate -> 5-amino-1-(5-phospho-D-ribosyl)imidazole-4-carboxylate + ADP + H+ + phosphate  (cytosol)
   Genes: ERR2221336.contigs.RAST.CDS.829 and ERR2221336.contigs.RAST.CDS.828

11. phosphoribosylaminoimidazolesuccinocarboxamide synthase, EC 6.3.2.6
   5-amino-1-(5-phospho-D-ribosyl)imidazole-4-carboxylate + L-aspartate + ATP -> (S)-2-[5-Amino-1-(5-phospho-D-ribosyl)imidazole-4-carboxamido]succinate + ADP + H+ + phosphate  (cytosol)
   Genes: ERR2221336.contigs.RAST.CDS.136

Genes: ERR2221336.contigs.RAST.CDS.140, ERR2221336.contigs.RAST.CDS.777, ERR2221336.contigs.RAST.CDS.829, ERR2221336.contigs.RAST.CDS.828, ERR2221336.contigs.RAST.CDS.776, ERR2221336.contigs.RAST.CDS.556, ERR2221336.contigs.RAST.CDS.141, ERR2221336.contigs.RAST.CDS.557, ERR2221336.contigs.RAST.CDS.136, ERR2221336.contigs.RAST.CDS.135, ERR2221336.contigs.RAST.CDS.549